A KEGG organism pathway
Organism: Paraburkholderia bonniea (Prokaryotes > Bacteria > Betaproteobacteria > Paraburkholderia)
Projected from a reference pathway through KEGG orthologs, so not all of it need apply to this organism.

[Reaction sequence 1]
1) D-Glucose 1-phosphate => dTDP-glucose. dTTP + D-Glucose 1-phosphate <=> Diphosphate + dTDP-glucose (R02328, EC 2.7.7.24). Catalysed by glucose-1-phosphate thymidylyltransferase: rfbA (QS306_10795).
2) dTDP-glucose => dTDP-4-oxo-6-deoxy-D-glucose. dTDP-glucose <=> dTDP-4-oxo-6-deoxy-D-glucose + H2O (R06513, EC 4.2.1.46). Catalysed by dTDP-glucose 4,6-dehydratase: rfbB (QS306_10800).
3) dTDP-4-oxo-6-deoxy-D-glucose <=> dTDP-4-dehydro-beta-L-rhamnose (R06514, EC 5.1.3.13). Catalysed by dTDP-4-dehydrorhamnose 3,5-epimerase: rfbC (QS306_10790).
4) dTDP-4-dehydro-beta-L-rhamnose => dTDP-L-rhamnose. dTDP-L-rhamnose + NADP+ <=> dTDP-4-dehydro-beta-L-rhamnose + NADPH + H+ (R02777, EC 1.1.1.133). Catalysed by dTDP-4-dehydrorhamnose reductase: QS306_05630, rfbD (QS306_10785).

[Further reactions]
D-Glucose 1-phosphate <=> D-Glucose 6-phosphate (R08639, EC 5.4.2.2). Catalysed by phosphomannomutase / phosphoglucomutase: QS306_10700.
1D-myo-Inositol 3-phosphate => myo-Inositol. 1D-myo-Inositol 3-phosphate + H2O <=> myo-Inositol + Orthophosphate (R01187, EC 3.1.3.25). Catalysed by myo-inositol-1(or 4)-monophosphatase: QS306_06220.
D-Glucose => D-Glucose 6-phosphate. ATP + D-Glucose <=> ADP + D-Glucose 6-phosphate (R00299, EC 2.7.1.2). Catalysed by glucokinase: QS306_04460.

Name of this pathway: Streptomycin biosynthesis - Paraburkholderia bonniea
KEGG pathway pbon00521
Class: Metabolism > Biosynthesis of other secondary metabolites

[Modules complete in this genome]
dTDP-L-Rha biosynthesis, Glc-1P => dTDP-L-Rha (M00793)
